Protein biosynthesis > ribosome biogenesis > small ribosomal subunit (SSU) > SSU proteome > component RPS15a
Fragaria vesca, MapMan bin assignment (PLAZA 5.0)

Identifier: 17.1.3.1.17
Parent bin: Protein biosynthesis > ribosome biogenesis > small ribosomal subunit (SSU) > SSU proteome

Genes assigned to this bin (3):
- FvH4_7g21650
- FvH4_3g35110
- FvH4_3g23910
